Organism: Ornithinicoccus hortensis. Proteins placed by automatic annotation (unreviewed entries).

Sub-pathway: 1,4-dihydroxy-2-naphthoate from chorismate
Step 2 of 7: 2-succinyl-5-enolpyruvyl-6-hydroxy-3-cyclohexene-1-carboxylic-acid synthase (EC 2.2.1.9). Genes: menD (FB467_1002, A0A542YP72)
  isochorismate + 2-oxoglutarate + H(+) = 5-enolpyruvoyl-6-hydroxy-2-succinyl-cyclohex-3-ene-1-carboxylate + CO2 [RHEA:25593]
Step 4 of 7: o-succinylbenzoate synthase (EC 4.2.1.113). Genes: menC (FB467_3355, A0A542YVS7)
  (1R,6R)-6-hydroxy-2-succinyl-cyclohexa-2,4-diene-1-carboxylate = 2-succinylbenzoate + H2O [RHEA:10196]
Step 6 of 7: 1,4-dihydroxy-2-naphthoyl-CoA synthase (EC 4.1.3.36). Genes: menB (FB467_3357, A0A542YVR7)
  2-succinylbenzoyl-CoA + H(+) = 1,4-dihydroxy-2-naphthoyl-CoA + H2O [RHEA:26562]

Not placed at a step:
Other members. Genes: FB467_1578 (A0A542YQV0)

Pathway: 1,4-dihydroxy-2-naphthoate biosynthesis (quinol/quinone metabolism) in Ornithinicoccus hortensis.
